Organism: Trichormus variabilis ATCC 29413, genome GCF_000204075.1 (Cyanobacteriota); 6 of 8 orthologous groups of one pathway present.

- UbiE, Ubiquinone/menaquinone biosynthesis C-methylase UbiE/MenG (COG2226): AVA_RS00025 (WP_041455884.1, 239 aa), AVA_RS00750 (WP_011317042.1, 351 aa), AVA_RS04415 (WP_011317726.1, 316 aa), AVA_RS04525 (WP_011317749.1, 220 aa), AVA_RS07190 (WP_011318246.1, 229 aa), AVA_RS07985 (WP_011318390.1, 207 aa), AVA_RS08080 (WP_011318409.1, 461 aa), AVA_RS09980 (WP_011318770.1, 217 aa), AVA_RS11250 (WP_011319011.1, 251 aa), AVA_RS13195 (WP_011319372.1, 206 aa), AVA_RS14890 (WP_011319685.1, 270 aa), AVA_RS15825 (WP_011319866.1, 305 aa), AVA_RS17305 (WP_011320141.1, 299 aa), AVA_RS19245 (WP_041456928.1, 322 aa), AVA_RS20640 (WP_011320758.1, 260 aa), AVA_RS20990 (WP_011320823.1, 273 aa), AVA_RS22295 (WP_011321066.1, 246 aa), AVA_RS23700 (WP_041456469.1, 204 aa), AVA_RS24395 (WP_011321464.1, 280 aa), AVA_RS27155 (WP_011316523.1, 236 aa), AVA_RS27945 (WP_011316894.1, 271 aa), AVA_RS31195 (WP_011318425.1, 1424 aa)
- CypX, Cytochrome P450 (COG2124; EC 1.14.14.46): AVA_RS10000 (WP_011318774.1, 468 aa), AVA_RS10640 (WP_011318892.1, 455 aa), AVA_RS19885 (WP_011320615.1, 459 aa), AVA_RS20605 (WP_011320751.1, 517 aa)
  a C2-C8-saturated long-chain fatty acyl-[ACP] + 2 reduced [flavodoxin] + 3 O2 = 6-carboxyhexanoyl-[ACP] + a fatty aldehyde + 2 oxidized [flavodoxin] + 3 H2O + 3 H(+)
- BioF, 7-keto-8-aminopelargonate synthetase (COG0156; EC 2.3.1.47): AVA_RS14265 (WP_011319572.1, 386 aa)
  6-carboxyhexanoyl-[ACP] + L-alanine + H(+) = (8S)-8-amino-7-oxononanoate + holo-[ACP] + CO2
- BioD, Dethiobiotin synthetase (COG0132; EC 6.3.3.3): AVA_RS10080 (WP_041456180.1, 224 aa)
  (7R,8S)-7,8-diammoniononanoate + CO2 + ATP = (4R,5S)-dethiobiotin + ADP + phosphate + 3 H(+)
- BioB, Biotin synthase (COG0502; EC 2.8.1.6): AVA_RS22290 (WP_011321065.1, 335 aa)
  (4R,5S)-dethiobiotin + (sulfur carrier)-SH + 2 reduced [2Fe-2S]-[ferredoxin] + 2 S-adenosyl-L-methionine = (sulfur carrier)-H + biotin + 2 5'-deoxyadenosine + 2 L-methionine + 2 oxidized [2Fe-2S]-[ferredoxin]
- BirA2, Biotin-protein ligase (COG0340; EC 6.3.4.15): AVA_RS07170 (WP_011318242.1, 274 aa)
  biotin + L-lysyl-[protein] + ATP = N(6)-biotinyl-L-lysyl-[protein] + AMP + diphosphate + H(+)
Not found in this genome: BioW (COG1424), BioA (COG0161)

Pathway or system: Biotin biosynthesis.
